# Styrene degradation - Shewanella carassii
KEGG pathway scaa00643
Organism: Shewanella carassii (Prokaryotes > Bacteria > other Gammaproteobacteria > Shewanella)
Projected from a reference pathway through KEGG orthologs, so not all of it need apply to this organism.
Only part of this genome's gene assignments is listed here.
Class: Metabolism > Xenobiotics biodegradation and metabolism

Reactions:
  Homogentisate => 4-Maleylacetoacetate. Homogentisate + Oxygen <=> 4-Maleylacetoacetate (R02519, EC 1.13.11.5). Catalysed by homogentisate 1,2-dioxygenase: hmgA (TUM17387_23050).
  4-Maleylacetoacetate <=> 4-Fumarylacetoacetate (R03181, EC 5.2.1.2). Catalysed by maleylacetoacetate isomerase: maiA (TUM17387_26660).
  4-Fumarylacetoacetate => Fumarate + Acetoacetate. Acetoacetate + Fumarate <=> 4-Fumarylacetoacetate + H2O (R01364, EC 3.7.1.2). Catalysed by fumarylacetoacetate (FAA) hydrolase: fahA (TUM17387_26670).
